FMN biosynthesis in Zopfia rhizophila CBS 207.26

Class: Cofactor biosynthesis. Proteins placed by automatic annotation (unreviewed entries).

Sub-pathway: FMN from riboflavin (ATP route)
Step 1 of 1: riboflavin kinase (EC 2.7.1.26). Genes: K469DRAFT_709476 (A0A6A6ET84)
  riboflavin + ATP = FMN + ADP + H(+) [RHEA:14357]
